# Porphyrin metabolism - Brucella pseudintermedia
KEGG pathway bpsn00860
Organism: Brucella pseudintermedia (Prokaryotes > Bacteria > Alphaproteobacteria > Brucella)
Derived from the reference map by orthology, which does not show that the pathway is active here.
Class: Metabolism > Metabolism of cofactors and vitamins

[Cobalamin biosynthesis, anaerobic, uroporphyrinogen III => sirohydrochlorin => cobyrinate a,c-diamide (module M00924, partly present)]
1. Uroporphyrinogen III => Precorrin 2. 2 S-Adenosyl-L-methionine + Uroporphyrinogen III <=> 2 S-Adenosyl-L-homocysteine + Precorrin 2 (R03194, EC 2.1.1.107). Catalysed by uroporphyrin-III C-methyltransferase / precorrin-2 dehydrogenase / sirohydrochlorin ferrochelatase: cysG (NIK97_10275); uroporphyrin-III C-methyltransferase: cobA (NIK97_04270).
2. Precorrin 2 => Sirohydrochlorin. Precorrin 2 + NAD+ <=> Sirohydrochlorin + NADH + H+ (R03947, EC 1.3.1.76). Catalysed by uroporphyrin-III C-methyltransferase / precorrin-2 dehydrogenase / sirohydrochlorin ferrochelatase: cysG.
3. Sirohydrochlorin => Cobalt-sirohydrochlorin. Reaction R05807. No gene is listed for this step.
4. Cobalt-sirohydrochlorin => Cobalt-factor III. Cobalt-sirohydrochlorin + S-Adenosyl-L-methionine <=> Cobalt-factor III + S-Adenosyl-L-homocysteine (R05808, EC 2.1.1.151). Catalysed by precorrin-2/cobalt-factor-2 C20-methyltransferase: NIK97_04225.
5. Cobalt-factor III => Cobalt-precorrin 4. S-Adenosyl-L-methionine + Cobalt-factor III + Reduced acceptor <=> S-Adenosyl-L-homocysteine + Cobalt-precorrin 4 + Acceptor (R11580, EC 2.1.1.272). Catalysed by precorrin-3B C17-methyltransferase / cobalt-factor III methyltransferase: NIK97_04290; cobalt-precorrin 5A hydrolase / cobalt-factor III methyltransferase / precorrin-3B C17-methyltransferase: cobJ (NIK97_04230).
6. Cobalt-precorrin 4 => Cobalt-precorrin 5A. Cobalt-precorrin 4 + S-Adenosyl-L-methionine <=> Cobalt-precorrin 5A + S-Adenosyl-L-homocysteine (R05810, EC 2.1.1.271). Catalysed by precorrin-4/cobalt-precorrin-4 C11-methyltransferase: cobM (NIK97_04285).
7. Cobalt-precorrin 5A => Cobalt-precorrin 5B. Cobalt-precorrin 5A + H2O <=> Cobalt-precorrin 5B + Acetaldehyde (R07772, EC 3.7.1.12). Catalysed by cobalt-precorrin 5A hydrolase / cobalt-factor III methyltransferase / precorrin-3B C17-methyltransferase: cobJ.
8. Cobalt-precorrin 5B => Cobalt-precorrin 6. Cobalt-precorrin 5B + S-Adenosyl-L-methionine <=> Cobalt-precorrin 6 + S-Adenosyl-L-homocysteine (R07773, EC 2.1.1.195). Catalysed by cobalt-precorrin-5B (C1)-methyltransferase: NIK97_04275.
9. Cobalt-precorrin 6 => Cobalt-dihydro-precorrin 6. Cobalt-precorrin 6 + NADH + H+ <=> Cobalt-dihydro-precorrin 6 + NAD+ (R05812, EC 1.3.1.106). Catalysed by precorrin-6A/cobalt-precorrin-6A reductase: NIK97_04280.
10. Cobalt-dihydro-precorrin 6 => Cobalt-precorrin 7. Cobalt-dihydro-precorrin 6 + S-Adenosyl-L-methionine <=> Cobalt-precorrin 7 + S-Adenosyl-L-homocysteine + CO2 (R07774, EC 2.1.1.196). Catalysed by precorrin-6B C5,15-methyltransferase / cobalt-precorrin-6B C5,C15-methyltransferase: cbiE (NIK97_04210).
11. Cobalt-precorrin 7 => Cobalt-precorrin 8. Cobalt-precorrin 7 + S-Adenosyl-L-methionine <=> Cobalt-precorrin 8 + S-Adenosyl-L-homocysteine (R07775, EC 2.1.1.289). Catalysed by precorrin-6B C5,15-methyltransferase / cobalt-precorrin-6B C5,C15-methyltransferase: cbiE.
12. Cobalt-precorrin 8 <=> Cobyrinate (R05814, EC 5.4.99.60). Catalysed by precorrin-8X/cobalt-precorrin-8 methylmutase: NIK97_04220.
13. Cobyrinate => Cob(II)yrinate a,c diamide. Cobyrinate + 2 L-Glutamine + 2 ATP + 2 H2O <=> Cob(II)yrinate a,c diamide + 2 L-Glutamate + 2 ADP + 2 Orthophosphate (R05815, EC 6.3.5.11). Catalysed by cobyrinic acid a,c-diamide synthase: NIK97_04265.

[Heme biosynthesis, plants and bacteria, glutamate => heme (module M00121, partly present)]
1. L-Glutamate => L-Glutamyl-tRNA(Glu). tRNA(Glu) + L-Glutamate + ATP <=> L-Glutamyl-tRNA(Glu) + Diphosphate + AMP (R05578, EC 6.1.1.17). Catalysed by glutamyl-tRNA synthetase: gltX (NIK97_03195), gltX (NIK97_03480).
2. L-Glutamyl-tRNA(Glu) => (S)-4-Amino-5-oxopentanoate. Reaction R04109. No gene is listed for this step.
3. (S)-4-Amino-5-oxopentanoate => 5-Aminolevulinate. 5-Aminolevulinate <=> (S)-4-Amino-5-oxopentanoate (R02272, EC 5.4.3.8). Catalysed by glutamate-1-semialdehyde 2,1-aminomutase: NIK97_13945.
4. 5-Aminolevulinate => Porphobilinogen. 2 5-Aminolevulinate <=> Porphobilinogen + 2 H2O (R00036, EC 4.2.1.24). Catalysed by porphobilinogen synthase: hemB (NIK97_01255).
5. Porphobilinogen => Hydroxymethylbilane. 4 Porphobilinogen + H2O <=> Hydroxymethylbilane + 4 Ammonia (R00084, EC 2.5.1.61). Catalysed by hydroxymethylbilane synthase: hemC (NIK97_08220).
6. Hydroxymethylbilane => Uroporphyrinogen III. Hydroxymethylbilane <=> Uroporphyrinogen III + H2O (R03165, EC 4.2.1.75). Catalysed by uroporphyrinogen-III synthase: NIK97_08215.
7. Uroporphyrinogen III => Coproporphyrinogen III. Uroporphyrinogen III <=> Coproporphyrinogen III + 4 CO2 (R03197, EC 4.1.1.37). Catalysed by uroporphyrinogen decarboxylase: hemE (NIK97_08690).
8. Coproporphyrinogen III => Protoporphyrinogen IX. Coproporphyrinogen III + Oxygen <=> Protoporphyrinogen IX + 2 CO2 + 2 H2O (R03220, EC 1.3.3.3). Catalysed by coproporphyrinogen III oxidase: hemF (NIK97_05480). Alternatively: Coproporphyrinogen III + 2 S-Adenosyl-L-methionine <=> Protoporphyrinogen IX + 2 CO2 + 2 L-Methionine + 2 5'-Deoxyadenosine (R06895, EC 1.3.98.3). Catalysed by oxygen-independent coproporphyrinogen III oxidase: hemN (NIK97_00775).
9. Protoporphyrinogen IX => Protoporphyrin. Protoporphyrinogen IX + 3 Acceptor <=> Protoporphyrin + 3 Reduced acceptor (R12605, EC 1.3.99.-). Catalysed by protoporphyrinogen IX oxidase: hemJ (NIK97_08685), NIK97_17435.
10. Protoporphyrin => Heme. Protoporphyrin + Fe2+ <=> Heme + 2 H+ (R00310, EC 4.98.1.1). Catalysed by protoporphyrin/coproporphyrin ferrochelatase: hemH (NIK97_16605).

[Cobalamin biosynthesis, aerobic, uroporphyrinogen III => precorrin 2 => cobyrinate a,c-diamide (module M00925, partly present)]
1. Uroporphyrinogen III => Precorrin 2. Reaction R03194 (cysG, cobA), as in step 1 of module M00924.
2. Precorrin 2 => Precorrin 3A. S-Adenosyl-L-methionine + Precorrin 2 <=> S-Adenosyl-L-homocysteine + Precorrin 3A + H+ (R03948, EC 2.1.1.130). Catalysed by precorrin-2/cobalt-factor-2 C20-methyltransferase: NIK97_04225.
3. Precorrin 3A => Precorrin 3B. Precorrin 3A + Oxygen + NADH + H+ <=> Precorrin 3B + NAD+ + H2O (R05217, EC 1.14.13.83). Catalysed by precorrin-3B synthase: cobG (NIK97_04215).
4. Precorrin 3B => Precorrin 4. S-Adenosyl-L-methionine + Precorrin 3B <=> S-Adenosyl-L-homocysteine + Precorrin 4 (R05180, EC 2.1.1.131). Catalysed by precorrin-3B C17-methyltransferase / cobalt-factor III methyltransferase: NIK97_04290; cobalt-precorrin 5A hydrolase / cobalt-factor III methyltransferase / precorrin-3B C17-methyltransferase: cobJ.
5. Precorrin 4 => Precorrin 5. S-Adenosyl-L-methionine + Precorrin 4 <=> S-Adenosyl-L-homocysteine + Precorrin 5 (R05181, EC 2.1.1.133). Catalysed by precorrin-4/cobalt-precorrin-4 C11-methyltransferase: cobM.
6. Precorrin 5 => Precorrin 6X. Reaction R05219. No gene is listed for this step.
7. Precorrin 6X => Precorrin 6Y. Precorrin 6Y + NADP+ <=> Precorrin 6X + NADPH + H+ (R05150, EC 1.3.1.54). Catalysed by precorrin-6A/cobalt-precorrin-6A reductase: NIK97_04280.
8. Precorrin 6Y => Precorrin 8X. 2 S-Adenosyl-L-methionine + Precorrin 6Y <=> 2 S-Adenosyl-L-homocysteine + Precorrin 8X + CO2 (R05149, EC 2.1.1.132). Catalysed by precorrin-6B C5,15-methyltransferase / cobalt-precorrin-6B C5,C15-methyltransferase: cbiE.
9. Precorrin 8X <=> Hydrogenobyrinate (R05177, EC 5.4.99.61). Catalysed by precorrin-8X/cobalt-precorrin-8 methylmutase: NIK97_04220.
10. Hydrogenobyrinate => Hydrogenobyrinate a,c diamide. Hydrogenobyrinate + 2 L-Glutamine + 2 ATP + 2 H2O <=> Hydrogenobyrinate a,c diamide + 2 Orthophosphate + 2 L-Glutamate + 2 ADP (R05224, EC 6.3.5.9). Catalysed by cobyrinic acid a,c-diamide synthase: NIK97_04265.
11. Hydrogenobyrinate a,c diamide => Cob(II)yrinate a,c diamide. Hydrogenobyrinate a,c diamide + Cobalt ion + ATP + H2O <=> Cob(II)yrinate a,c diamide + Orthophosphate + ADP + H+ (R05227, EC 6.6.1.2). Catalysed by cobaltochelatase CobN: cobN (NIK97_04315); cobaltochelatase CobS: cobS (NIK97_08530); cobaltochelatase CobT: cobT (NIK97_08525).

[Cobalamin biosynthesis, cobyrinate a,c-diamide => cobalamin (module M00122, partly present)]
1. Cob(II)yrinate a,c diamide => Adenosyl cobyrinate a,c diamide. 2 ATP + 2 Cob(II)yrinate a,c diamide + [Reduced NADPH---hemoprotein reductase] <=> 2 Triphosphate + 2 Adenosyl cobyrinate a,c diamide + [Oxidized NADPH---hemoprotein reductase] (R12184, EC 2.5.1.17). Catalysed by cob(I)alamin adenosyltransferase: NIK97_08060; cob(I)alamin adenosyltransferase: cobO (NIK97_04310).
2. Adenosyl cobyrinate a,c diamide => Adenosyl cobyrinate hexaamide. Adenosyl cobyrinate a,c diamide + 4 L-Glutamine + 4 ATP + 4 H2O <=> Adenosyl cobyrinate hexaamide + 4 L-Glutamate + 4 Orthophosphate + 4 ADP (R05225, EC 6.3.5.10). Catalysed by adenosylcobyric acid synthase: NIK97_04345.
3. Adenosyl cobyrinate hexaamide => Adenosyl cobinamide. ATP + Adenosyl cobyrinate hexaamide + (R)-1-Aminopropan-2-ol <=> ADP + Orthophosphate + Adenosyl cobinamide (R07302, EC 6.3.1.10). Catalysed by cobalamin biosynthesis protein CobC: cobD (NIK97_04260); adenosylcobinamide-phosphate synthase: cbiB (NIK97_04255).
4. Adenosyl cobinamide => Adenosyl cobinamide phosphate. Adenosyl cobinamide + ATP <=> Adenosyl cobinamide phosphate + ADP (R05221, EC 2.7.1.156). Catalysed by adenosylcobinamide kinase / adenosylcobinamide-phosphate guanylyltransferase: cobU (NIK97_04325). Alternatively: Adenosyl cobinamide + GTP <=> Adenosyl cobinamide phosphate + GDP (R06558, EC 2.7.1.156). Catalysed by adenosylcobinamide kinase / adenosylcobinamide-phosphate guanylyltransferase: cobU.
- Alternative to steps 3-4: Adenosyl cobyrinate hexaamide => Adenosyl cobinamide phosphate. Adenosyl cobyrinate hexaamide + D-1-Aminopropan-2-ol O-phosphate + ATP <=> Adenosyl cobinamide phosphate + ADP + Orthophosphate (R06529, EC 6.3.1.10). Catalysed by cobalamin biosynthesis protein CobC: cobD; adenosylcobinamide-phosphate synthase: cbiB.
5. Adenosyl cobinamide phosphate => Adenosine-GDP-cobinamide. Adenosyl cobinamide phosphate + GTP <=> Adenosine-GDP-cobinamide + Diphosphate (R05222, EC 2.7.7.62). Catalysed by adenosylcobinamide kinase / adenosylcobinamide-phosphate guanylyltransferase: cobU.
6. New starting compound: Dimethylbenzimidazole => N1-(5-Phospho-alpha-D-ribosyl)-5,6-dimethylbenzimidazole. Nicotinate D-ribonucleotide + Dimethylbenzimidazole <=> Nicotinate + N1-(5-Phospho-alpha-D-ribosyl)-5,6-dimethylbenzimidazole + H+ (R04148, EC 2.4.2.21). Catalysed by nicotinate-nucleotide--dimethylbenzimidazole phosphoribosyltransferase: cobT (NIK97_02055).
7. N1-(5-Phospho-alpha-D-ribosyl)-5,6-dimethylbenzimidazole => alpha-Ribazole. Reaction R04594. No gene is listed for this step.
8. Adenosine-GDP-cobinamide + alpha-Ribazole => Cobamide coenzyme. Cobamide coenzyme + GMP <=> Adenosine-GDP-cobinamide + alpha-Ribazole (R05223, EC 2.7.8.26). Catalysed by adenosylcobinamide-GDP ribazoletransferase: NIK97_02050.

[Further reactions]
- Coproporphyrin III => Fe-coproporphyrin III. Fe-coproporphyrin III + 2 H+ <=> Coproporphyrin III + Fe2+ (R11329, EC 4.99.1.9). Catalysed by protoporphyrin/coproporphyrin ferrochelatase: hemH.
- Glycine => 5-Aminolevulinate. Succinyl-CoA + Glycine <=> 5-Aminolevulinate + CoA + CO2 (R00830, EC 2.3.1.37). Catalysed by 5-aminolevulinate synthase: hemA (NIK97_10995).
- Sirohydrochlorin => Siroheme. Siroheme + 2 H+ <=> Fe2+ + Sirohydrochlorin (R02864, EC 4.99.1.4). Catalysed by uroporphyrin-III C-methyltransferase / precorrin-2 dehydrogenase / sirohydrochlorin ferrochelatase: cysG.
- Cob(II)yrinate a,c diamide => Cob(I)yrinate a,c diamide. 2 Cob(II)yrinate a,c diamide + Reduced FMN <=> 2 Cob(I)yrinate a,c diamide + FMN + 2 H+ (R05218, EC 1.16.8.-). Catalysed by cob(II)yrinic acid a,c-diamide reductase: NIK97_04245.
- Cob(I)yrinate a,c diamide => Adenosyl cobyrinate a,c diamide. Cob(I)yrinate a,c diamide + ATP <=> Adenosyl cobyrinate a,c diamide + Triphosphate (R05220, EC 2.5.1.17). Catalysed by cob(I)alamin adenosyltransferase: NIK97_08060; cob(I)alamin adenosyltransferase: cobO.
- Uroporphyrinogen I => Coproporphyrinogen I. Uroporphyrinogen I <=> Coproporphyrinogen I + 4 CO2 (R04972, EC 4.1.1.37). Catalysed by uroporphyrinogen decarboxylase: hemE.
- Fe2+ => Fe3+. Oxygen + 4 Fe2+ + 4 H+ <=> 4 Fe3+ + 2 H2O (R00078, EC 1.16.3.1). Catalysed by bacterioferritin: bfr (NIK97_12575).
- Heme => Heme O. Heme + H2O + trans,trans-Farnesyl diphosphate <=> Heme O + Diphosphate (R07411, EC 2.5.1.141). Catalysed by heme o synthase: NIK97_11830.
- Heme O => Heme A. Heme O + H2O + 2 Acceptor <=> Heme A + 2 Reduced acceptor (R07412, EC 1.17.99.9). Catalysed by heme a synthase: NIK97_01430.
- Heme => Biliverdin-IX-delta + Fe2+. Heme + 3 Reduced acceptor + 3 Oxygen <=> Biliverdin-IX-delta + CO + Fe2+ + 3 Acceptor + 3 H2O (R11816, EC 1.14.99.58). Catalysed by heme oxygenase (biliverdin-IX-beta and delta-forming): NIK97_05665.
- Heme => Biliverdin-IX-beta + Fe2+. Heme + 3 Reduced acceptor + 3 Oxygen <=> Biliverdin-IX-beta + CO + Fe2+ + 3 Acceptor + 3 H2O (R11817, EC 1.14.99.58). Catalysed by heme oxygenase (biliverdin-IX-beta and delta-forming): NIK97_05665.
- Cob(I)alamin => Cobamide coenzyme. ATP + Cob(I)alamin <=> Triphosphate + Cobamide coenzyme (R01492, EC 2.5.1.17). Catalysed by cob(I)alamin adenosyltransferase: NIK97_08060; cob(I)alamin adenosyltransferase: cobO.
- Cobinamide => Adenosyl cobinamide. ATP + Cobinamide <=> Triphosphate + Adenosyl cobinamide (R07268, EC 2.5.1.17). Catalysed by cob(I)alamin adenosyltransferase: NIK97_08060; cob(I)alamin adenosyltransferase: cobO.
